Protein modification > cysteine disulfide formation > mitochondrion
Lotus japonicus, MapMan bin assignment (MapMan store resource 543)

Identifier: 18.12.3
Parent bin: Protein modification > cysteine disulfide formation
Child terms with annotated genes: Protein modification > cysteine disulfide formation > mitochondrion > sulfhydryl oxidase (ERV1) (1); Protein modification > cysteine disulfide formation > mitochondrion > disulfide carrier protein (MIA40) (1)

Protein modification > cysteine disulfide formation > mitochondrion > sulfhydryl oxidase (ERV1) (1):
lotjagi4g1v0245500

Protein modification > cysteine disulfide formation > mitochondrion > disulfide carrier protein (MIA40) (1):
- lotjagi3g1v0414400
